Organism: Fusarium anthophilum. Proteins placed by automatic annotation (unreviewed entries).

Sub-pathway: L-kynurenine from L-tryptophan
Step 2 of 2: arylformamidase (EC 3.5.1.9). Genes: FANTH_10471 (A0A8H4Z0T8), FANTH_9429 (A0A8H4Z6E7)
  N-formyl-L-kynurenine + H2O = L-kynurenine + formate + H(+) [RHEA:13009]

Pathway: L-tryptophan degradation via kynurenine pathway (amino-acid degradation) in Fusarium anthophilum.
